Pathway: Longevity regulating pathway - multiple species - Thunnus thynnus (Atlantic bluefin tuna)
KEGG pathway tty04213
Organism: Thunnus thynnus (Atlantic bluefin tuna) (Eukaryotes > Animals > Fishes > other Teleostei)
The steps and any description are KEGG's general ones. This genome's genes are matched to them by orthology.
Class: Organismal Systems > Aging

Aging is a complex process of accumulation of molecular, cellular, and organ damage, leading to loss of function and increased vulnerability to disease and death. Despite the complexity of aging, recent work has shown that dietary restriction (DR) and genetic down-regulation of nutrient-sensing pathways, namely IIS (insulin/insulin-like growth factor signalling) and TOR (target-of- rapamycin) can substantially increase healthy life span of laboratory model organisms. These nutrient signaling pathways are conserved in various organisms. In worms, flies, and mammals, DR reduces signalling through IIS/TOR pathways, deactivating the PI3K/Akt/TOR intracellular signalling cascade and consequently activating the antiaging FOXO family transcription factor(s). In yeast, the effects of DR on life- span extension are associated with reduced activities of the TOR/Sch9 and Ras/PKA pathways and require the serine-threonine kinase Rim15 and transcription factors Gis1 and Msn2/4. These transcription factors (FOXO, DAF-16, Gis1, and Msn2/4) transactivate genes involved in resistance to oxidative stress, energy metabolism, DNA damage repair, glucose metabolism, autophagy and protection of proteins by chaperones.

## Interactions and regulation (reference wiring, genes placed by orthology)
* Key: -> activation, -| inhibition, => induced expression, =| repressed expression, --- binding, -+- dissociation, ..> indirect effect, -/- lost interaction, ... state change.
* insb/137195030 [INS]/137195041 [INS] -> insrb/insra
* insrb/insra -> irs4b group (irs4b, irs2b, si:ch73-335l21.1, si:ch211-284e13.4)
* irs4b group -> pik3cd group (pik3cd, pik3cb, pik3ca, pik3r1, pik3r3b, pik3r2, zgc:158659, 137193893 [PIK3CA_B_D], 137170326 [PIK3R1_2_3], 137187591 [PIK3R1_2_3], 137193860 [PIK3R1_2_3])
* pik3cd group -> Phosphatidylinositol-3,4,5-trisphosphate
* Phosphatidylinositol-3,4,5-trisphosphate -> akt3b group (akt3b, akt2, akt3a, akt1, 137195121 [AKT])
* akt3b group -> adcy2a group (adcy2a, adcy2b, adcy3a, adcy5, adcy7, adcy8, adcy9a, 137168973 [ADCY3], 137184449 [ADCY6], si:dkey-206f10.1, 137177469 [ADCY8], 137168022 [ADCY9])
* akt3b group -| foxo1a group (foxo1a, foxo3b, foxo6b, foxo3a, 137195470 [FOXO1]) (phosphorylation)
* akt3b group -> mtor/rptor/akt1s1 (phosphorylation)
* akt3b group -> prkaa1 group (prkaa1, prkaa2, prkab1a, prkab1b, prkab2, prkag3a, prkag3b, 137181645 [PRKAG], 137194231 [PRKAG]) (indirect effect)
* adcy2a group -> 3',5'-Cyclic AMP
* 3',5'-Cyclic AMP -> prkacaa group (prkacaa, prkacab, prkacba, prkacbb)
* prkacaa group -| foxo1a group (phosphorylation)
* foxo1a group => sod2; cat; atg5
* prkaa1 group -| mtor/rptor/akt1s1
* mtor/rptor/akt1s1 -> rps6kb1a/137179590 [RPS6KB]/137185886 [RPS6KB] (phosphorylation)
* igf1/igf3 -> igf1ra/igf1rb
* igf1ra/igf1rb -> kras/137182813 [HRAS]/zgc:55558
* kras/137182813 [HRAS]/zgc:55558 -> pik3cd group
* insb group (insb, igf1, igf3, 137195030 [INS], 137195041 [INS]) -> igf1ra/igf1rb
* igf1ra/igf1rb -> si:ch73-335l21.1/si:ch211-284e13.4; pik3cd group
* si:ch73-335l21.1/si:ch211-284e13.4 -> pik3cd group
* akt3b group -| foxo3b/foxo6b/foxo3a (phosphorylation)
* akt3b group -> mtor/rptor (phosphorylation)
* foxo3b/foxo6b/foxo3a => sod2/sod1; hspa1b group (hspa1b, hspa8b, hsc70, 137167927 [HSPA1_6_8], 137195142 [HSPA1_6_8], 137200945 [HSPA1_6_8], 137195583 [CRYAB])
* mtor/rptor -> rps6kb1a/137179590 [RPS6KB]/137185886 [RPS6KB] (phosphorylation)
* mtor/rptor -| eif4ebp2
* eif4ebp2 => sod2/sod1; hspa1b group
* prkaa1 group -| mtor/rptor
* insrb/insra -> si:ch73-335l21.1/si:ch211-284e13.4; pik3cb group (pik3cd, pik3cb, pik3ca, zgc:158659, 137193893 [PIK3CA_B_D])
* si:ch73-335l21.1/si:ch211-284e13.4 -> pik3cb group
* pik3cb group -> Phosphatidylinositol-3,4,5-trisphosphate
* rps6kb1a/137179590 [RPS6KB]/137185886 [RPS6KB] -| foxa2/137169025 [FOXA2]
* foxa2/137169025 [FOXA2] => sod2; cat
* foxo3b/foxo6b/foxo3a => sod2; cat

## Genes
* zgc:158659 (137174339): (RefSeq) phosphatidylinositol 4,5-bisphosphate 3-kinase catalytic subunit alpha isoform [K00922; EC 2.7.1.153]
* pik3cd (137184360): (RefSeq) phosphatidylinositol 4,5-bisphosphate 3-kinase catalytic subunit delta isoform isoform X1 [K00922; EC 2.7.1.153]
* pik3cb (137185722): (RefSeq) phosphatidylinositol 4,5-bisphosphate 3-kinase catalytic subunit beta isoform [K00922; EC 2.7.1.153]
* pik3ca (137187438): (RefSeq) phosphatidylinositol 4,5-bisphosphate 3-kinase catalytic subunit alpha isoform [K00922; EC 2.7.1.153]
* 137193893: phosphatidylinositol 4,5-bisphosphate 3-kinase catalytic subunit alpha isoform [K00922; EC 2.7.1.153]
* 137170326: phosphatidylinositol 3-kinase regulatory subunit alpha-like [K02649]
* pik3r1 (137171222): (RefSeq) phosphatidylinositol 3-kinase regulatory subunit alpha isoform X1 [K02649]
* pik3r3b (137187319): (RefSeq) phosphoinositide-3-kinase, regulatory subunit 3b (gamma) isoform X1 [K02649]
* 137187591: phosphatidylinositol 3-kinase regulatory subunit beta-like [K02649]
* 137193860: phosphatidylinositol 3-kinase regulatory subunit gamma-like isoform X1 [K02649]
* pik3r2 (137193995): (RefSeq) phosphatidylinositol 3-kinase regulatory subunit beta [K02649]
* 137182813: GTPase HRas [K02833]
* 137167927: heat shock 70 kDa protein 1 [K03283]
* hspa1b (137184400): (RefSeq) heat shock 70 kDa protein-like [K03283]
* hspa8b (137186233): (RefSeq) heat shock protein family A (Hsp70) member 8b [K03283]
* hsc70 (137191616): (RefSeq) heat shock cognate 71 kDa protein [K03283]
* 137195142: heat shock cognate 71 kDa protein [K03283]
* 137200945: heat shock 70 kDa protein 1-like [K03283]
* clpb (137185958): ATP-dependent Clp protease ATP-binding subunit ClpB [K03695]
* cat (137183377): catalase [K03781; EC 1.11.1.6]
* prkacaa (137167878): protein kinase A [K04345; EC 2.7.11.11]
* prkacab (137176794): protein kinase A [K04345; EC 2.7.11.11]
* prkacba (137187715): protein kinase A [K04345; EC 2.7.11.11]
* prkacbb (137194274): protein kinase A [K04345; EC 2.7.11.11]
* akt3b (137180267): RAC serine/threonine-protein kinase [K04456; EC 2.7.11.1]
* akt2 (137185810): RAC serine/threonine-protein kinase [K04456; EC 2.7.11.1]
* 137195121: RAC serine/threonine-protein kinase [K04456; EC 2.7.11.1]
* akt3a (137197233): RAC serine/threonine-protein kinase [K04456; EC 2.7.11.1]
* akt1 (137199295): RAC serine/threonine-protein kinase [K04456; EC 2.7.11.1]
* insb (137188744): (RefSeq) preproinsulin b [K04526]
* 137195030: insulin-like [K04526]
* 137195041: insulin [K04526]
* insrb (137187775): insulin receptor [K04527; EC 2.7.10.1]
* insra (137194431): insulin receptor [K04527; EC 2.7.10.1]
* sod2 (137169299): superoxide dismutase, Fe-Mn family [K04564; EC 1.15.1.1]
* sod1 (137195656): superoxide dismutase, Cu-Zn family [K04565; EC 1.15.1.1]
* 137179590: ribosomal protein S6 kinase beta [K04688; EC 2.7.11.1]
* 137185886: ribosomal protein S6 kinase beta [K04688; EC 2.7.11.1]
* rps6kb1a (137195241): ribosomal protein S6 kinase beta [K04688; EC 2.7.11.1]
* igf1ra (137182993): insulin-like growth factor 1 receptor [K05087; EC 2.7.10.1]
* igf1rb (137186661): insulin-like growth factor 1 receptor [K05087; EC 2.7.10.1]
* igf1 (137175740): (RefSeq) insulin-like growth factor I [K05459]
* igf3 (137183966): (RefSeq) insulin-like growth factor 3 [K05459]
* irs4b (137174153): insulin receptor substrate 2-B [K07187]
* irs2b (137192822): insulin receptor substrate 2 [K07187]
* prkaa1 (137171351): (RefSeq) 5'-AMP-activated protein kinase catalytic subunit alpha-1 [K07198; EC 2.7.11.31]
* prkaa2 (137188093): (RefSeq) 5'-AMP-activated protein kinase catalytic subunit alpha-2 isoform X1 [K07198; EC 2.7.11.31]
* prkab1a (137170549): 5'-AMP-activated protein kinase, regulatory beta subunit [K07199]
* prkab1b (137192965): 5'-AMP-activated protein kinase, regulatory beta subunit [K07199]
* prkab2 (137194099): 5'-AMP-activated protein kinase, regulatory beta subunit [K07199]
* prkag3a (137177275): 5'-AMP-activated protein kinase, regulatory gamma subunit [K07200]
* 137181645: 5'-AMP-activated protein kinase, regulatory gamma subunit [K07200]
* prkag3b (137193075): 5'-AMP-activated protein kinase, regulatory gamma subunit [K07200]
* 137194231: 5'-AMP-activated protein kinase, regulatory gamma subunit [K07200]
* foxo1a (137186360): forkhead box protein O1 [K07201]
* 137195470: forkhead box protein O1 [K07201]
* mtor (137184129): (RefSeq) serine\/threonine-protein kinase mTOR isoform X1 [K07203; EC 2.7.11.1]
* rptor (137179534): (RefSeq) regulatory-associated protein of mTOR isoform X1 [K07204]
* kras (137182850): (RefSeq) GTPase KRas isoform X1 [K07827]
* zgc:55558 (137200844): (RefSeq) GTPase KRas [K07827]
* 137169025: forkhead box protein A2, hepatocyte nuclear factor 3-beta [K08035]
* foxa2 (137200223): forkhead box protein A2, hepatocyte nuclear factor 3-beta [K08035]
* adcy2a (137191759): adenylate cyclase 2 [K08042; EC 4.6.1.1]
* adcy2b (137197929): adenylate cyclase 2 [K08042; EC 4.6.1.1]
* 137168973: adenylate cyclase 3 [K08043; EC 4.6.1.1]
* adcy3a (137191999): adenylate cyclase 3 [K08043; EC 4.6.1.1]
* adcy5 (137193165): adenylate cyclase 5 [K08045; EC 4.6.1.1]
* 137184449: adenylate cyclase type 6-like [K08046; EC 4.6.1.1]
* adcy7 (137186275): adenylate cyclase 7 [K08047; EC 4.6.1.1]
* si:dkey-206f10.1 (137169561): adenylate cyclase 8 [K08048; EC 4.6.1.1]
* 137177469: adenylate cyclase 8 [K08048; EC 4.6.1.1]
* adcy8 (137194701): adenylate cyclase 8 [K08048; EC 4.6.1.1]
* 137168022: adenylate cyclase 9 [K08049; EC 4.6.1.1]
* adcy9a (137176347): adenylate cyclase 9 [K08049; EC 4.6.1.1]
* atg5 (137190828): (RefSeq) autophagy protein 5 isoform X1 [K08339]
* foxo3b (137169601): forkhead box protein O3 [K09408]
* foxo6b (137198015): forkhead box protein O3 [K09408]
* foxo3a (137199403): forkhead box protein O3 [K09408]
* 137195583: crystallin, alpha B [K09542]
* si:ch73-335l21.1 (137175054): insulin receptor substrate 1 [K16172]
* si:ch211-284e13.4 (137195460): insulin receptor substrate 1 [K16172]
* akt1s1 (137168691): (RefSeq) proline-rich AKT1 substrate 1 [K16184]
* eif4ebp2 (137197099): eukaryotic translation initiation factor 4E binding protein 2 [K18644]
